L-valine degradation in Leucopsar rothschildi

Class: Amino-acid degradation. Proteins placed by automatic annotation (unreviewed entries).

Member: 3-hydroxyisobutyryl-CoA hydrolase (EC 3.1.2.4). Genes: Hibch (LEUROT_R10636, A0A7K8EM88)
  3-hydroxy-2-methylpropanoyl-CoA + H2O = 3-hydroxy-2-methylpropanoate + CoA + H(+) [RHEA:20888]
